Gut microbiome atlas model msp_1353, a genome-scale metabolic model of unclassified Clostridium (metagenomic species pangenome msp_1353): subsystems with one or two reactions
The model file names no subsystems; reactions are grouped by the subsystem or pathway that their identifiers have in BiGG, VMH, KEGG or MetaCyc, so a group may be only a fragment of its pathway.

- H2O + PPi -> 2 Phosphate + 2 H+ in the cytosol. Pyrophosphate phosphohydrolase (EC 3.6.1.1), no gene assigned.
Subsystem: (aminomethyl)phosphonate degradation

- 2 O2- -> O2 + H2O2 in the cytosol. Superoxide:superoxide oxidoreductase (EC 1.15.1.1), no gene assigned.
Subsystem: superoxide radicals degradation

- L-Alanine <-> D-Alanine in the cytosol. L-Alanine racemase (EC 5.1.1.1), no gene assigned.
- ATP + 2 D-Alanine -> ADP + Phosphate + H+ + Ala-Ala in the cytosol. D-AlanineD-Alanine ligase (ADP-forming) (EC 6.3.2.4), no gene assigned.
Subsystem: D-Alanine metabolism

- HMG-CoA <-> Acetyl-CoA + Acetoacetate in the cytosol. (S)-3-Hydroxy-3-methylglutaryl-CoA acetoacetate-lyase (EC 4.1.3.4), no gene assigned.
- Succinyl-CoA + Acetoacetate <-> Succinate + Acetoacetyl-CoA in the cytosol. Succinyl-CoA:3-oxo-acid CoA-transferase (EC 2.8.3.5), no gene assigned.
Subsystem: Synthesis and degradation of ketone bodies

- MTTL + O-Acetyl-L-homoserine -> Acetate + L-Methionine + H+ in the cytosol. O-Acetyl-L-homoserine acetate-lyase (adding methanethiol) (EC 2.5.1.49, 4.2.99.10), no gene assigned.
Subsystem: S-methyl-5-thio-alpha-D-ribose 1-phosphate degradation II

- NAD + Sorbitol <-> NADH + H+ + D-Fructose in the cytosol. D-Glucitol:NAD+ 2-oxidoreductase (EC 1.1.1.14, 1.1.1.15), no gene assigned.
- D-fructose-1-phosphate -> Glycerone-phosphate + D-Glyceraldehyde in the cytosol. D-Fructose 1-phosphate D-glyceraldehyde-3-phosphate-lyase (EC 4.1.2.13), no gene assigned.
Subsystem: Fructose and mannose metabolism

- H2O + NAD + 3-Aminopropanal -> NADH + 2 H+ + beta-Alanine in the cytosol. beta-Aminopropion aldehyde:NAD+ oxidoreductase (EC 1.2.1.3), no gene assigned.
Subsystem: beta-Alanine metabolism

- Phosphoenolpyruvate + Glycerone -> Pyruvate + Glycerone-phosphate in the cytosol. Phosphoenolpyruvate:glycerone phosphotransferase (EC 2.7.1.121), no gene assigned.
Subsystem: glycerol degradation V

- D-fructose-6-phosphate + Glyceraldehyde3-phosphate <-> D-Xylulose5-phosphate + D-Erythrose4-phosphate in the cytosol. D-Fructose 6-phosphate:D-glyceraldehyde-3-phosphate glycolaldehyde (EC 2.2.1.1), no gene assigned.
- Sedoheptulose 1,7-bisphosphate <-> Glycerone-phosphate + D-Erythrose4-phosphate in the cytosol. Sedoheptulose 1,7-bisphosphate D-glyceraldehyde-3-phosphate-lyase (EC 4.1.2.13), no gene assigned.
Subsystem: Carbon fixation in photosynthetic organisms

- D-Arabinose5-phosphate <-> D-Ribulose5-phosphate in the cytosol. D-Arabinose-5-phosphate ketol-isomerase (EC 5.3.1.13), no gene assigned.
Subsystem: superpathway of (Kdo)2-lipid A biosynthesis

- UDP-galactose + Undecaprenylphosphate <-> UMP + alpha-D-Galactosyl-diphosphoundecaprenol in the cytosol. UDP galactose:undecaprenyl-phosphate galactose phosphotransferase (EC 2.7.8.6), no gene assigned.
Subsystem: succinoglycan biosynthesis

- 4-Hydroxy-2-ketopimelate <-> Pyruvate + 4-Oxobutanoate in the cytosol. 4-hydroxy-2-oxo-heptandioate succinate semialdehyde-lyase (EC 4.1.2.-), no gene assigned.
Subsystem: 4-hydroxyphenylacetate degradation

- NADH + H+ + 5-Dehydrogluconate -> NAD + GLCN in the cytosol. D-Gluconate:NAD+ 5-oxidoreductase (EC 1.1.1.69), no gene assigned.
- NADPH + H+ + 5-Dehydrogluconate -> NADP + GLCN in the cytosol. D-Gluconate:NADP+ 5-oxidoreductase (EC 1.1.1.69), no gene assigned.
Subsystem: L-idonate degradation

- ATP + Sedoheptulose7-phosphate -> ADP + Sedoheptulose 1,7-bisphosphate in the cytosol. ATP:Sedoheptulose 7-phosphate 1-phosphotransferase (EC 2.7.1.11), no gene assigned.
Subsystem: sedoheptulose bisphosphate bypass

- ATP + Propionyl-CoA + H2CO3 -> ADP + Phosphate + H+ + D-methylmalonyl-CoA in the cytosol. Propanoyl-CoA:carbon-dioxide ligase (ADP-forming) (EC 6.4.1.3), no gene assigned.
- H2O + NAD + 3-Oxo-2-methylpropanoate -> NADH + 2 H+ + Methylmalonate in the cytosol. (S)-Methylmalonate semialdehyde:NAD+ oxidoreductase (EC 1.2.1.3), no gene assigned.
Subsystem: Valine, leucine and isoleucine degradation

- Pyruvate + L-Aspartate4-semialdehyde -> 2 H2O + H+ + Dihydrodipicolinate in the cytosol. L-Aspartate-4-semialdehyde hydro-lyase (adding pyruvate and (EC 4.2.1.52), no gene assigned.
Subsystem: L-lysine biosynthesis I

- H2O + (R)-Amygdalin -> D-Glucose + (R)-Prunasin in the cytosol. amygdalin beta-glucosidase (EC 3.2.1.117), no gene assigned.
- H2O + (R)-Prunasin -> D-Glucose + Mandelonitrile in the cytosol. (R)-Prunasin beta-D-glucohydrolase (EC 3.2.1.118), no gene assigned.
Subsystem: Cyanoamino acid metabolism

- 2-Inosose -> H2O + DKDI in the cytosol. 2,4,6/3,5-Pentahydroxycyclohexanone hydro-lyase (EC 4.2.1.44), no gene assigned.
Subsystem: Inositol phosphate metabolism

- NADH + H+ + 3alpha,12alpha-Dihydroxy-7-oxo-5beta-cholanate -> NAD + Cholate in the cytosol. 3alpha,7alpha,12alpha-Trihydroxy-5beta-cholanate:NAD+ (EC 1.1.1.159), no gene assigned.
Subsystem: glycocholate metabolism (bacteria)

- H2O + 4-Nitrophenyl phosphate -> Phosphate + H+ + PNP in the cytosol. 4-Nitrophenyl phosphate phosphohydrolase (EC 3.1.3.1, 3.1.3.2, 3.1.3.41), no gene assigned.
Subsystem: Aminobenzoate degradation

- O-Acetyl-L-serine + Selenide <-> Acetate + H+ + Selenocysteine in the cytosol. O3-Acetyl-L-serine acetate-lyase (adding hydrogen sulfide) (EC 2.5.1.47), no gene assigned.
Subsystem: superpathway of seleno-compound metabolism

- 2-Oxoglutarate + dTDP-4-amino-4,6-dideoxy-D-galactose -> L-Glutamate + dTDP-4-oxo-6-deoxy-D-glucose in the cytosol. dTDP-4-amino-4,6-dideoxy-D-galactose:2-oxoglutarate aminotransferase (EC 2.6.1.59, 2.6.1.33), no gene assigned.
Subsystem: enterobacterial common antigen biosynthesis

- H2O + Selenomethionine <-> NH3 + 2-Oxobutyrate + Methaneselenol in the cytosol. Selenomethionine methanethiol-lyase (deaminating) (EC 4.4.1.11), no gene assigned.
- H2O + Selenocystathionine -> NH3 + Pyruvate + Selenohomocysteine in the cytosol. Selenocystathionine L-homocysteine-lyase (deaminating) (EC 4.4.1.8), no gene assigned.
Subsystem: Selenocompound metabolism

- H2O + 3-Ketolactose -> beta-D-Glucose + 3-Keto-beta-D-galactose in the cytosol. 3-Ketolactose galactohydrolase (EC 3.2.1.23), no gene assigned.
Subsystem: lactose degradation II

- H2O + beta-D-Glucosyl-2-coumarinate -> D-Glucose + 2-Coumarinate in the cytosol. beta-D-Glucosyl-2-coumarinate glucohydrolase (EC 3.2.1.21), no gene assigned.
- S-Adenosyl-L-methionine + 5-Hydroxyferuloyl-CoA <-> S-Adenosyl-homocysteine + H+ + Sinapoyl-CoA in the cytosol. S-adenosyl-L-methionine:caffeoyl-CoA 3-O-methyltransferase (EC 2.1.1.104), no gene assigned.
Subsystem: Phenylpropanoid biosynthesis

- NADPH + H+ + 6-Oxohexanoate -> NADP + 6-Hydroxyhexanoate in the cytosol. 6-Hydroxyhexanoate:NADP+ oxidoreductase (EC 1.1.1.2), no gene assigned.
Subsystem: Caprolactam degradation

- H2O + Chloroacetic acid <-> H+ + Cl- + Glycolate in the cytosol. Chloroacetic acid halidohydrolase (EC 3.8.1.2, 3.8.1.3), no gene assigned.
Subsystem: Chlorocyclohexane and chlorobenzene degradation

- Sedoheptulose7-phosphate <-> D-Glycero-D-manno-heptose7-phosphate in the cytosol. sedoheptulose 7-phosphate isomerase (EC 5.-.-.-), no gene assigned.
Subsystem: Lipopolysaccharide biosynthesis

- NADH + FMN + H+ -> NAD + FMNH2 in the cytosol. FMNH2:NAD+ oxidoreductase (EC 1.5.1.29), no gene assigned.
- NADPH + FMN + H+ -> NADP + FMNH2 in the cytosol. FMNH2:NADP+ oxidoreductase (EC 1.5.1.29), no gene assigned.
Subsystem: Butirosin and neomycin biosynthesis

- H2O + NAD + Perillaldehyde -> NADH + 2 H+ + Perillic acid in the cytosol. Aldehyde:NAD+ oxidoreductase (EC 1.2.1.3), no gene assigned.
Subsystem: Limonene and pinene degradation

- ribose-5-phosphate + Aminofructose 6-phosphate -> Sedoheptulose7-phosphate + Iminoerythrose 4-phosphate in the cytosol. sedoheptulose-7-phosphate:D-glyceraldehyde-3-phosphate (EC 2.2.1.1), no gene assigned.
Subsystem: Biosynthesis of ansamycins

- NADH + H+ + 1-Naphthaldehyde -> NAD + 1-Naphthalenemethanol in the cytosol. alcohol:NAD+ oxidoreductase (EC 1.1.1.1), no gene assigned.
- NADH + H+ + 2-Naphthaldehyde -> NAD + (2-Naphthyl)methanol in the cytosol. alcohol:NAD+ oxidoreductase (EC 1.1.1.1), no gene assigned.
Subsystem: Naphthalene degradation

- GDP-mannose + Dolichyl phosphate <-> GDP + Dolichyl phosphate D-mannose in the cytosol. GDPmannose:dolichyl-phosphate O-beta-D-mannosyltransferase (EC 2.4.1.83), no gene assigned.
Subsystem: N-Glycan biosynthesis

- S-Ribosylhomocysteine -> Homocysteine + 4-5-dihydroxy-2-3-pentanedione in the cytosol. S-(5-deoxy-D-ribos-5-yl)-L-homocysteine homocysteine-lyase (EC 4.4.1.21), no gene assigned.
Subsystem: S-adenosyl-L-methionine cycle I

- H2O + GM2 -> N-Acetyl-D-chondrosamine + GM3 in the cytosol. N-Acetyl-D-galactosaminyl-(N-acetylneuraminyl)-D-galactosyl-D- (EC 3.2.1.52), no gene assigned.
Subsystem: Glycosphingolipid biosynthesis - ganglio series

- H2O + Penam -> H+ + Penicilloic acid in the cytosol. Penicillin hydrolase (EC 3.5.2.6), no gene assigned.
Subsystem: Penicillin and cephalosporin biosynthesis

- 2 ATP + NH3 + H2CO3 -> 2 ADP + Phosphate + H+ + Carbamoylphosphate in the cytosol. rxn07456 (EC 6.3.5.5), no gene assigned.
Subsystem: UREA CYCLE

- H2O + Ala-Ala <-> 2 D-Alanine in the cytosol. D-Ala-D-Ala dipeptidase (EC 3.4.13.22, 3.4.17.14), no gene assigned.
Subsystem: vancomycin resistance I

- NADPH + H+ + 3-Oxostearoyl-CoA -> NADP + 3-Hydroxystearoyl-CoA in the cytosol. rxn07573 (EC 1.1.1.-), no gene assigned.
Subsystem: Biosynthesis of unsaturated fatty acids

- NADH + H+ + (2E)-Hexadecenoyl-[acp] -> NAD + Palmitoyl-ACP in the cytosol. enoyl-[acyl-carrier-protein] reductase (NADH) (n-C16:0) (EC 1.3.1.9), no gene assigned.
Subsystem: superpathway of fatty acid biosynthesis II (plant)

- NADPH + H+ + 2-Aceto-2-hydroxybutanoate -> NADP + 2,3-Dihydroxy-3-methylvalerate in the cytosol. ketol-acid reductoisomerase (2-Acetolactate) (EC 1.1.1.86), no gene assigned.
Subsystem: superpathway of branched chain amino acid biosynthesis

- H2O + O2 + S-Sulfanylglutathione -> GSH + Sulfite in the cytosol. S-sulfanylglutathione:oxygen oxidoreductase (EC 1.13.11.18), no gene assigned.
Subsystem: sulfide oxidation III (persulfide dioxygenase)

- ADP [cytosol] + Phosphate [cytosol] + 4 H+ [extracellularC] -> H2O [cytosol] + ATP [cytosol] + 3 H+ [cytosol]. ATP synthase (four protons for one ATP) (periplasm) (EC 3.6.3.14, 7.1.2.2), no gene assigned.
Subsystem: ATP biosynthesis

- ADP + Phosphate + Isovaleryl-CoA -> ATP + CoA + Isovaleric acid in the cytosol. 4-Methyl-2-oxopentanoate:NAD+ oxidoreductase (EC 1.2.1.25), no gene assigned.
Subsystem: L-leucine degradation I